MapMan bin: Lipid metabolism > lipid droplet-associated activities > lipid droplet structural protein (OLEOSIN/OLO)
Species: Beta vulgaris subsp. vulgaris
Database: MapMan bin assignment (MapMan store resource 534)
Identifier: 5.8.2
Parent bin: Lipid metabolism > lipid droplet-associated activities

Genes assigned to this bin (6):
bv3_068090_nzrr, bv4_091150_ypka, bv2_024090_pghd, bv5_117750_ncem, bv2_032920_more, bv5_126030_saqg
